# Carbon fixation in photosynthetic organisms - Achromobacter ruhlandii SCCH3:ACH 33-1365
KEGG pathway aruh00710
Organism: Achromobacter ruhlandii SCCH3:ACH 33-1365
The steps and any description are KEGG's general ones. This genome's genes are matched to them by orthology.
Only part of this genome's gene assignments is listed here.
Class: Metabolism > Energy metabolism

Reactions:
  3-Phospho-D-glycerate => 3-Phospho-D-glyceroyl phosphate. ATP + 3-Phospho-D-glycerate <=> ADP + 3-Phospho-D-glyceroyl phosphate (R01512, EC 2.7.2.3). Catalysed by phosphoglycerate kinase: AruCF_3969.
  3-Phospho-D-glyceroyl phosphate => D-Glyceraldehyde 3-phosphate. D-Glyceraldehyde 3-phosphate + Orthophosphate + NAD+ <=> 3-Phospho-D-glyceroyl phosphate + NADH + H+ (R01061, EC 1.2.1.12). Catalysed by glyceraldehyde 3-phosphate dehydrogenase (phosphorylating): cbbGC (AruCF_3970).
  D-Glyceraldehyde 3-phosphate <=> Glycerone phosphate (R01015, EC 5.3.1.1). Catalysed by triosephosphate isomerase (TIM): tpiA (AruCF_4934).
  D-Ribose 5-phosphate <=> D-Ribulose 5-phosphate (R01056, EC 5.3.1.6). Catalysed by ribose 5-phosphate isomerase A: rpiA (AruCF_1244).
  Phosphoenolpyruvate => Oxaloacetate. Orthophosphate + Oxaloacetate <=> H2O + Phosphoenolpyruvate + CO2 (R00345, EC 4.1.1.31). Catalysed by phosphoenolpyruvate carboxylase: AruCF_4693.
